# Biosynthesis of various plant secondary metabolites - Paenibacillus sabinae
KEGG pathway psab00999
Organism: Paenibacillus sabinae (Prokaryotes > Bacteria > Bacilli > Paenibacillus)
Derived from the reference map by orthology, which does not show that the pathway is active here.
Class: Metabolism > Biosynthesis of other secondary metabolites

Reactions:
  L-Methionine => S-Adenosyl-L-methionine. Orthophosphate + Diphosphate + S-Adenosyl-L-methionine <=> ATP + L-Methionine + H2O (R00177, EC 2.5.1.6). Catalysed by S-adenosylmethionine synthetase: PSAB_10045, PSAB_22375, PSAB_21060.
  cis-beta-D-Glucosyl-2-hydroxycinnamate => cis-2-Hydroxycinnamate. cis-beta-D-Glucosyl-2-hydroxycinnamate + H2O <=> cis-2-Hydroxycinnamate + D-Glucose (R04998, EC 3.2.1.21). Catalysed by beta-glucosidase: PSAB_15045; beta-glucosidase: PSAB_07910.
  3-Dehydroshikimate => 3,5-Dehydroshikimate. 3-Dehydroshikimate + NADP+ <=> 3,5-Dehydroshikimate + NADPH + H+ (R12885, EC 1.1.1.25). Catalysed by shikimate dehydrogenase: aroE (PSAB_07500).

Compounds on the reference map, across all species:
S-Adenosyl-L-methionine; Acetyl-CoA; Oxaloacetate; L-Aspartate; L-Methionine; Phosphoenolpyruvate; L-Tryptophan; L-Phenylalanine; L-Tyrosine; Malonyl-CoA; Anthranilate; Agmatine; p-Coumaroyl-CoA; Chorismate; Prephenate; Caffeoyl-CoA; Geranylgeranyl diphosphate; Feruloyl-CoA; trans-Cinnamate; trans,trans-Farnesyl diphosphate; Indole; Shikimate; Coniferyl alcohol; Squalene; Bergaptol; Xanthotoxol; (S)-2,3-Epoxysqualene; 1-O-Galloyl-beta-D-glucose; 3-(2-Hydroxyphenyl)propanoate; Gallate; Scopolin; Bergapten; Scopoletin; trans-2-Hydroxycinnamate; Xanthotoxin; Isopimpinellin; Dihydrocoumarin; 3-Dehydroshikimate; 5-Hydroxyxanthotoxin; Indoleglycerol phosphate; p-Coumaroylagmatine; Pentagalloylglucose; DIMBOA-glucoside; trans-beta-D-Glucosyl-2-hydroxycinnamate; Nicotianamine; (+)-Pinoresinol; cis-2-Hydroxycinnamate; cis-beta-D-Glucosyl-2-hydroxycinnamate; Coumarin; Zeaxanthin; Dronabinol; Cannabidiol; Gramine; Hordatine A; Hordatine B; Crocetin; Crocin; beta-Amyrin; Echinocystic acid; Ginsenoside Rg1; Quillaic acid; Angelicin; Esculetin; Fraxetin; Marmesin; Psoralen; Scoparone; Umbelliferone; Deoxypodophyllotoxin; Dihydroanhydropodorhizol; Lariciresinol; Matairesinol; Cannabidiolic acid; Podophyllotoxin; 3-Hydroxyindolin-2-one; Indolin-2-one; 2'-Deoxymugineic acid; 3''-Deamino-3''-oxonicotianamine; Mugineic acid; 3-Epihydroxymugineic acid; 3-Epihydroxy-2'-deoxymugineic acid; HBOA; DIBOA; DIBOA-glucoside; Picrocrocin; Safranal; Oleanolic acid; trans-Crocetin (beta-D-glucosyl) (beta-D-gentibiosyl) ester; TRIBOA-glucoside; Isoscopoletin; Osthenol; Demethylsuberosin; Secoisolariciresinol; Feruloylagmatine; (+)-Columbianetin; Crocetin dialdehyde; (3S)-3-Hydroxycyclocitral; Dammarenediol-II; beta-D-Glucosyl crocetin; Bis(beta-D-glucosyl) crocetin; beta-D-Gentiobiosyl crocetin; Cannabigerolate; 3,5,7-Trioxododecanoyl-CoA; 2,4-Dihydroxy-6-pentylbenzoate; (-)-Lariciresinol; (-)-Pinoresinol; (+)-Secoisolariciresinol; Ginsenoside Rb1; Protopanaxadiol; Protopanaxatriol; Ginsenoside Rd; Ginsenoside Rg3; Ginsenoside F2; Ginsenoside F1; beta-Citraurin; Bursehernin; (-)-5'-Demethylyatein; Pluviatolide; 6-Hydroxyferuloyl-CoA; 3-(Aminomethyl)indole; (1H-Indol-3-yl)-N-methylmethanamine; Delta9-Tetrahydrocannabinolate; Sideretin; 2,4-Dihydroxycinnamoyl-CoA; Ginsenoside C-K; (20S)-Ginsenoside Rh2; Ginsenoside Rh1; Bergamottin; Epoxybergamottin; 6',7'-Dihydroxybergamottin; 3,5-Dehydroshikimate; 5,8-Dihydroxypsoralen; 8-Hydroxybergapten; 6,7,8-Trihydroxycoumarin; Quillaic acid 3-O-beta-D-glucuronide; Quillaic acid 3-O-beta-D-galactosyl-1,2-beta-D-glucuronide; Quillaic acid 3-O-beta-D-xylosyl-1,3-(beta-D-galactosyl-1,2)-beta-D-glucuronide; Quillaic acid 3-O-alpha-L-rhamnosyl-1,3-(beta-D-galactosyl-1,2)-beta-D-glucuronide; Quillaic acid 3-O-beta-D-xylosyl-1,3-(beta-D-galactosyl-1,2)-beta-D-glucuronide-28-O-beta-D-fucoside; Quillaic acid 3-O-alpha-L-rhamnosyl-1,3-(beta-D-galactosyl-1,2)-beta-D-glucuronide-28-O-beta-D-fucoside; Quillaic acid 3-O-beta-D-xylosyl-1,3-(beta-D-galactosyl-1,2)-beta-D-glucuronide-28-O-alpha-L-rhamnosyl-1,2-beta-D-fucoside; Quillaic acid 3-O-alpha-L-rhamnosyl-1,3-(beta-D-galactosyl-1,2)-beta-D-glucuronide-28-O-alpha-L-rhamnosyl-1,2-beta-D-fucoside; Quillaic acid 3-O-beta-D-xylosyl-1,3-(beta-D-galactosyl-1,2)-beta-D-glucuronide-28-O-beta-D-xylosyl-1,4-alpha-L-rhamnosyl-1,2-beta-D-fucoside; Quillaic acid 3-O-alpha-L-rhamnosyl-1,3-(beta-D-galactosyl-1,2)-beta-D-glucuronide-28-O-beta-D-xylosyl-1,4-alpha-L-rhamnosyl-1,2-beta-D-fucoside; Quillaic acid 3-O-beta-D-xylosyl-1,3-(beta-D-galactosyl-1,2)-beta-D-glucuronide-28-O-beta-D-xylosyl-1,3-beta-D-xylosyl-1,4-alpha-L-rhamnosyl-1,2-beta-D-fucoside; Quillaic acid 3-O-alpha-L-rhamnosyl-1,3-(beta-D-galactosyl-1,2)-beta-D-glucuronide-28-O-beta-D-xylosyl-1,3-beta-D-xylosyl-1,4-alpha-L-rhamnosyl-1,2-beta-D-fucoside; Quillaic acid 3-O-beta-D-xylosyl-1,3-(beta-D-galactosyl-1,2)-beta-D-glucuronide-28-O-beta-D-apiosyl-1,3-beta-D-xylosyl-1,4-alpha-L-rhamnosyl-1,2-beta-D-fucoside; Quillaic acid 3-O-alpha-L-rhamnosyl-1,3-(beta-D-galactosyl-1,2)-beta-D-glucuronide-28-O-beta-D-apiosyl-1,3-beta-D-xylosyl-1,4-alpha-L-rhamnosyl-1,2-beta-D-fucoside; Quillaic acid 3-O-beta-D-xylosyl-1,3-(beta-D-galactosyl-1,2)-beta-D-glucuronide 28-O-beta-D-apiosyl-1,3-beta-D-xylosyl-1,4-(beta-D-glucosyl-1,3)-alpha-L-rhamnosyl-1,2-(alpha-L-rhamnosyl-1,3)-4-O-acetyl-beta-D-fucoside

Related pathways:
  Glycolysis / Gluconeogenesis; Citrate cycle (TCA cycle); Cysteine and methionine metabolism; Phenylalanine, tyrosine and tryptophan biosynthesis; Terpenoid backbone biosynthesis
